Terpenoid backbone biosynthesis - Fuerstiella marisgermanici
KEGG pathway fmr00900
Organism: Fuerstiella marisgermanici (Prokaryotes > Bacteria > Planctomycetota > Fuerstiella)
Derived from the reference map by orthology, which does not show that the pathway is active here.
Class: Metabolism > Metabolism of terpenoids and polyketides

C5 isoprenoid biosynthesis, non-mevalonate pathway (module M00096, complete in this genome):
Step 1: D-Glyceraldehyde 3-phosphate + Pyruvate <=> 1-Deoxy-D-xylulose 5-phosphate. Pyruvate + D-Glyceraldehyde 3-phosphate <=> 1-Deoxy-D-xylulose 5-phosphate + CO2 (R05636, EC 2.2.1.7). Catalysed by 1-deoxy-D-xylulose-5-phosphate synthase: dxs (Fuma_05092).
Step 2: 1-Deoxy-D-xylulose 5-phosphate => 2-C-Methyl-D-erythritol 4-phosphate. 2-C-Methyl-D-erythritol 4-phosphate + NADP+ <=> 1-Deoxy-D-xylulose 5-phosphate + NADPH + H+ (R05688, EC 1.1.1.267). Catalysed by 1-deoxy-D-xylulose-5-phosphate reductoisomerase: dxr (Fuma_03973).
Step 3: 2-C-Methyl-D-erythritol 4-phosphate => 4-(Cytidine 5'-diphospho)-2-C-methyl-D-erythritol. 2-C-Methyl-D-erythritol 4-phosphate + CTP <=> 4-(Cytidine 5'-diphospho)-2-C-methyl-D-erythritol + Diphosphate (R05633, EC 2.7.7.60). Catalysed by 2-C-methyl-D-erythritol 4-phosphate cytidylyltransferase: ispD (Fuma_02428).
Step 4: 4-(Cytidine 5'-diphospho)-2-C-methyl-D-erythritol => 2-Phospho-4-(cytidine 5'-diphospho)-2-C-methyl-D-erythritol. 4-(Cytidine 5'-diphospho)-2-C-methyl-D-erythritol + ATP <=> 2-Phospho-4-(cytidine 5'-diphospho)-2-C-methyl-D-erythritol + ADP (R05634, EC 2.7.1.148). Catalysed by 4-diphosphocytidyl-2-C-methyl-D-erythritol kinase: ispE (Fuma_01096).
Step 5: 2-Phospho-4-(cytidine 5'-diphospho)-2-C-methyl-D-erythritol => 2-C-Methyl-D-erythritol 2,4-cyclodiphosphate. 2-Phospho-4-(cytidine 5'-diphospho)-2-C-methyl-D-erythritol <=> 2-C-Methyl-D-erythritol 2,4-cyclodiphosphate + CMP (R05637, EC 4.6.1.12). Catalysed by 2-C-methyl-D-erythritol 2,4-cyclodiphosphate synthase: ispF (Fuma_06227).
Step 6: 2-C-Methyl-D-erythritol 2,4-cyclodiphosphate => 1-Hydroxy-2-methyl-2-butenyl 4-diphosphate. 2-C-Methyl-D-erythritol 2,4-cyclodiphosphate + 2 Reduced ferredoxin <=> 1-Hydroxy-2-methyl-2-butenyl 4-diphosphate + H2O + 2 Oxidized ferredoxin (R08689, EC 1.17.7.1). Catalysed by (E)-4-hydroxy-3-methylbut-2-enyl-diphosphate synthase: ispG (Fuma_05022). Alternatively: 1-Hydroxy-2-methyl-2-butenyl 4-diphosphate + H2O + Oxidized flavodoxin <=> 2-C-Methyl-D-erythritol 2,4-cyclodiphosphate + Reduced flavodoxin (R10859, EC 1.17.7.3). Catalysed by (E)-4-hydroxy-3-methylbut-2-enyl-diphosphate synthase: ispG.
Step 7: 1-Hydroxy-2-methyl-2-butenyl 4-diphosphate => Isopentenyl diphosphate. 1-Hydroxy-2-methyl-2-butenyl 4-diphosphate + 2 Reduced ferredoxin + 2 H+ <=> Isopentenyl diphosphate + 2 Oxidized ferredoxin + H2O (R05884, EC 1.17.7.4). Catalysed by 4-hydroxy-3-methylbut-2-en-1-yl diphosphate reductase: ispH (Fuma_05752).
Step 8: Isopentenyl diphosphate <=> Dimethylallyl diphosphate (R01123, EC 5.3.3.2). Catalysed by isopentenyl-diphosphate Delta-isomerase: idi (Fuma_04616).

C10-C20 isoprenoid biosynthesis, bacteria (module M00364, complete in this genome):
Step 1: Dimethylallyl diphosphate + Isopentenyl diphosphate => Geranyl diphosphate. Dimethylallyl diphosphate + Isopentenyl diphosphate <=> Diphosphate + Geranyl diphosphate (R01658, EC 2.5.1.1). Catalysed by geranylgeranyl diphosphate synthase, type II: Fuma_05093, sdsA (Fuma_03129).
Step 2: Geranyl diphosphate + Isopentenyl diphosphate => trans,trans-Farnesyl diphosphate. Geranyl diphosphate + Isopentenyl diphosphate <=> Diphosphate + trans,trans-Farnesyl diphosphate (R02003, EC 2.5.1.10). Catalysed by geranylgeranyl diphosphate synthase, type II: Fuma_05093, sdsA.
Step 3: trans,trans-Farnesyl diphosphate + Isopentenyl diphosphate => Geranylgeranyl diphosphate. trans,trans-Farnesyl diphosphate + Isopentenyl diphosphate <=> Diphosphate + Geranylgeranyl diphosphate (R02061, EC 2.5.1.29). Catalysed by geranylgeranyl diphosphate synthase, type II: Fuma_05093, sdsA.

Further reactions:
  Acetyl-CoA <=> Acetoacetyl-CoA. 2 Acetyl-CoA <=> CoA + Acetoacetyl-CoA (R00238, EC 2.3.1.9). Catalysed by acetyl-CoA C-acetyltransferase: Fuma_00226, thlA (Fuma_03275).
  trans-Anhydromevalonate 5-phosphate => Isopentenyl phosphate. trans-Anhydromevalonate 5-phosphate <=> Isopentenyl phosphate + CO2 (R12895, EC 4.1.1.126). Catalysed by flavin prenyltransferase: Fuma_01986.
  1-Hydroxy-2-methyl-2-butenyl 4-diphosphate => Dimethylallyl diphosphate. Dimethylallyl diphosphate + 2 Oxidized ferredoxin + H2O <=> 1-Hydroxy-2-methyl-2-butenyl 4-diphosphate + 2 Reduced ferredoxin + 2 H+ (R08210, EC 1.17.7.4). Catalysed by 4-hydroxy-3-methylbut-2-en-1-yl diphosphate reductase: ispH.
  trans,trans-Farnesyl diphosphate => di-trans,poly-cis-Undecaprenyl diphosphate. trans,trans-Farnesyl diphosphate + 8 Isopentenyl diphosphate <=> di-trans,poly-cis-Undecaprenyl diphosphate + 8 Diphosphate (R06447, EC 2.5.1.31). Catalysed by undecaprenyl diphosphate synthase: ispU (Fuma_06655).
  trans,trans-Farnesyl diphosphate => all-trans-Octaprenyl diphosphate. trans,trans-Farnesyl diphosphate + 5 Isopentenyl diphosphate <=> all-trans-Octaprenyl diphosphate + 5 Diphosphate (R09248, EC 2.5.1.90). Catalysed by octaprenyl-diphosphate synthase: ispB (Fuma_01642).

Modules complete in this genome:
  C10-C20 isoprenoid biosynthesis, bacteria (M00364)
  C5 isoprenoid biosynthesis, non-mevalonate pathway (M00096)
